Photosynthesis > photophosphorylation > chlororespiration > NADH dehydrogenase-like (NDH) complex > subcomplex B > component PnsB1/NDF1
Solanum tuberosum, MapMan bin assignment (PLAZA 5.0)

Identifier: 1.1.8.1.3.1
Parent bin: Photosynthesis > photophosphorylation > chlororespiration > NADH dehydrogenase-like (NDH) complex > subcomplex B

Genes assigned to this bin (1):
- LOC102593855 (photosynthetic NDH subunit of subcomplex B 1, chloroplastic)
